Sulfoquinovose metabolism - Raphanus sativus (radish)
KEGG pathway rsz00566
Organism: Raphanus sativus (radish) (Eukaryotes > Plants > Eudicots > Mustard family)
Derived from the reference map by orthology, which does not show that the pathway is active here.

Sulfoquinovosyldiacylglycerol (SQDG) biosynthesis, glucose-1P => SQDG (module M01048, complete in this genome)
1) D-Glucose 1-phosphate => UDP-glucose. UTP + D-Glucose 1-phosphate <=> Diphosphate + UDP-glucose (R00289, EC 2.7.7.9). Catalysed by UTP---glucose-1-phosphate uridylyltransferase: 108861865.
2) UDP-glucose => UDP-6-sulfoquinovose. UDP-glucose + Sulfite <=> UDP-6-sulfoquinovose + H2O (R05775, EC 3.13.1.1). Catalysed by UDP-sulfoquinovose synthase: 108823028, 108855863, 130511954.
3) UDP-6-sulfoquinovose + 1,2-Diacyl-sn-glycerol => Sulfoquinovosyldiacylglycerol. UDP-6-sulfoquinovose + 1,2-Diacyl-sn-glycerol <=> Sulfoquinovosyldiacylglycerol + UDP (R06867). Catalysed by sulfoquinovosyltransferase: 108833504.

Further reactions
* (2R)-3-Sulfolactate <=> 3-Sulfopyruvate. (2R)-3-Sulfolactate + NAD+ <=> 3-Sulfopyruvate + NADH + H+ (R07136, EC 1.1.1.37). Catalysed by malate dehydrogenase: 108819428, 108828185, 108828327, 108832452, 108858754, 108858764, 130505786; malate dehydrogenase: 108813294, 108818532, 108822930, 108833761, 108842356, 108855905, 108859076.

Modules complete in this genome
* Sulfoquinovosyldiacylglycerol (SQDG) biosynthesis, glucose-1P => SQDG (M01048)
